L-isoleucine biosynthesis in Mangrovimonas spongiae

Class: Amino-acid biosynthesis. Proteins placed by automatic annotation (unreviewed entries).

Sub-pathway: 2-oxobutanoate from L-threonine
Step 1 of 1: threonine ammonia-lyase (EC 4.3.1.19). Genes: ilvA (EJA19_08400, A0A428K0J2)
  L-threonine = 2-oxobutanoate + NH4(+) [RHEA:22108]

Sub-pathway: L-isoleucine from 2-oxobutanoate
Step 1 of 4: acetolactate synthase (EC 2.2.1.6). Genes: ilvN (EJA19_08390, A0A3R9PJU5), ilvB (EJA19_08385, A0A428K0D2)
  2 pyruvate + H(+) = (2S)-2-acetolactate + CO2 [RHEA:25249]
Step 2 of 4: ketol-acid reductoisomerase (NADP(+)) (EC 1.1.1.86); ketol-acid reductoisomerase [NAD(P)(+)] (EC 1.1.1.383). Genes: ilvC (EJA19_08395, A0A428K0E7)
  (2R)-2,3-dihydroxy-3-methylbutanoate + NADP(+) = (2S)-2-acetolactate + NADPH + H(+) [RHEA:22068]
  (2R,3R)-2,3-dihydroxy-3-methylpentanoate + NADP(+) = (S)-2-ethyl-2-hydroxy-3-oxobutanoate + NADPH + H(+) [RHEA:13493]
Step 3 of 4: dihydroxy-acid dehydratase (EC 4.2.1.9). Genes: ilvD (EJA19_08380, A0A3R9ME36)
  (2R)-2,3-dihydroxy-3-methylbutanoate = 3-methyl-2-oxobutanoate + H2O [RHEA:24809]
  (2R,3R)-2,3-dihydroxy-3-methylpentanoate = (S)-3-methyl-2-oxopentanoate + H2O [RHEA:27694]
Step 4 of 4: branched-chain-amino-acid transaminase (EC 2.6.1.42). Genes: EJA19_09160 (A0A3R9MCY2)
  L-leucine + 2-oxoglutarate = 4-methyl-2-oxopentanoate + L-glutamate [RHEA:18321]
  L-valine + 2-oxoglutarate = 3-methyl-2-oxobutanoate + L-glutamate [RHEA:24813]
  L-isoleucine + 2-oxoglutarate = (S)-3-methyl-2-oxopentanoate + L-glutamate [RHEA:24801]
Step 4 of 4: branched-chain-amino-acid transaminase (EC 2.6.1.42). Genes: EJA19_07080 (A0A428K2X3)
  L-valine + 2-oxoglutarate = 3-methyl-2-oxobutanoate + L-glutamate [RHEA:24813]
  L-leucine + 2-oxoglutarate = 4-methyl-2-oxopentanoate + L-glutamate [RHEA:18321]
  L-isoleucine + 2-oxoglutarate = (S)-3-methyl-2-oxopentanoate + L-glutamate [RHEA:24801]
